L-phenylalanine biosynthesis in Streptococcus pneumoniae TIGR4

Class: Amino-acid biosynthesis. Proteins placed by automatic annotation (unreviewed entries).

Sub-pathway: phenylpyruvate from prephenate
Step 1 of 1: prephenate dehydratase (EC 4.2.1.51). Genes: pheA (SP_1369, A0A0H2UQG9)
  prephenate + H(+) = 3-phenylpyruvate + CO2 + H2O [RHEA:21648]
